Transport, Outer Membrane in Streptococcus marmotae HTS5
Subsystem of EMBL GEMs Streptococcus marmotae HTS5, a genome-scale metabolic model of Streptococcus marmotae HTS5. It holds 6 reactions and 1 gene.
The model file names no subsystems; reactions are grouped by the subsystem or pathway that their identifiers have in BiGG, VMH, KEGG or MetaCyc, so a group may be only a fragment of its pathway.

1. Ketogluconate transport via diffusion  extracellular to periplasm (2DHGLCNtex)
   2-Dehydro-D-gluconate [extracellular space] <-> 2-Dehydro-D-gluconate [periplasm]

2. 3OXOADPt LPAREN ex RPAREN (3OXOADPt_ex)
   3-Oxoadipate [extracellular space] <-> 3-Oxoadipate [periplasm]

3. Fe-enterobactin transport via ton system (extracellular) (FEENTERtonex)
   Fe-enterobactin [extracellular space] + H+ [periplasm] -> H+ [cytosol] + Fe-enterobactin [periplasm]

4. 4-hydroxyphenylacetate transport via diffusion (extracellular to periplasm) (HPAtex)
   4-Hydroxyphenylacetate [extracellular space] <-> 4-Hydroxyphenylacetate [periplasm]
   Genes: WP_067086156.1

5. Salmochelin S4 Fe III transport via ton system extracellular (SALCHS4FEtonex)
   H+ [periplasm] + Salmochelin-S4-Fe-III [extracellular space] -> H+ [cytosol] + Salmochelin-S4-Fe-III [periplasm]

6. Toluene  outer membrane porin transport (TOLtex)
   Toluene [extracellular space] <-> Toluene [periplasm]